EMBL GEMs Paracoccus halophilus JCM 14014: Glycolysis / Gluconeogenesis
Organism: Paracoccus halophilus JCM 14014
20 reactions and 27 genes.
The model file names no subsystems; reactions are grouped by the subsystem or pathway that their identifiers have in BiGG, VMH, KEGG or MetaCyc, so a group may be only a fragment of its pathway.

1. Alcohol dehydrogenase (ethanol, NADP) (ALCD2y), EC 1.1.1.1, 1.1.1.184, 1.1.1.2
   Ethanol + NADP+ ⇌ Acetaldehyde + H+ + NADPH  (cytosol)
   Genes: WP_052081745.1

2. Enolase (ENO), EC 4.2.1.11
   D-Glycerate 2-phosphate ⇌ H2O + Phosphoenolpyruvate  (cytosol)
   Genes: WP_036744117.1

3. Pyruvate kinase (PYK), EC 2.7.1.40
   ADP + H+ + Phosphoenolpyruvate → ATP + Pyruvate  (cytosol)
   Genes: WP_036740341.1 or WP_036741075.1

4. Glycine-cleavage complex (GCCc), EC 1.8.1.4
   NAD+ + Dihydrolipolprotein → H+ + NADH + Lipoylprotein  (cytosol)

5. Hexokinase (D-glucose:ATP) (HEX1), EC 2.7.1.2
   ATP + D-Glucose → ADP + D-Glucose 6-phosphate + H+  (cytosol)
   Genes: WP_036742535.1 or WP_052081497.1

6. Glucose-6-phosphate isomerase (PGI), EC 5.3.1.9
   D-Glucose 6-phosphate ⇌ D-Fructose 6-phosphate  (cytosol)
   Genes: WP_036741526.1

7. Phosphofructokinase (PFK), EC 2.7.1.11
   ATP + D-Fructose 6-phosphate → ADP + D-Fructose 1,6-bisphosphate + H+  (cytosol)
   Genes: WP_036742122.1

8. Fructose-bisphosphate aldolase (FBA), EC 4.1.2.13
   D-Fructose 1,6-bisphosphate ⇌ Dihydroxyacetone phosphate + Glyceraldehyde 3-phosphate  (cytosol)
   Genes: WP_036741632.1 or WP_036742184.1

9. Triose-phosphate isomerase (TPI), EC 5.3.1.1
   Dihydroxyacetone phosphate ⇌ Glyceraldehyde 3-phosphate  (cytosol)
   Genes: WP_036741234.1 or WP_036741639.1 or WP_036742056.1

10. Glyceraldehyde-3-phosphate dehydrogenase (GAPD), EC 1.2.1.59
   Glyceraldehyde 3-phosphate + NAD+ + Phosphate ⇌ 3-Phospho-D-glyceroyl phosphate + H+ + NADH  (cytosol)
   Genes: WP_036741151.1

11. Phosphoglycerate kinase (PGK), EC 2.7.2.3
   3-Phospho-D-glycerate + ATP ⇌ 3-Phospho-D-glyceroyl phosphate + ADP  (cytosol)
   Genes: WP_036742056.1

12. Fructose-bisphosphatase (FBP), EC 3.1.3.11
   D-Fructose 1,6-bisphosphate + H2O → D-Fructose 6-phosphate + Phosphate  (cytosol)
   Genes: WP_036740081.1 or WP_036741634.1

13. PEPCK re (PEPCK_re), EC 4.1.1.32
   GTP + Oxaloacetate → CO2 + GDP + Phosphoenolpyruvate  (cytosol)
   Genes: WP_036740274.1

14. Phosphoglycerate mutase (PGM), EC 5.4.2.12
   D-Glycerate 2-phosphate ⇌ 3-Phospho-D-glycerate  (cytosol)
   Genes: WP_036743447.1 or WP_052081624.1 or WP_052081703.1 or WP_081967493.1

15. 1,4-alpha-glucan branching enzyme (glycogen -> bglycogen) (GLBRAN2), EC 2.4.1.18
   Glycogen → Branching glycogen  (cytosol)
   Genes: WP_036741906.1

16. Glycogen phosphorylase (GLCP2), EC 2.4.1.1
   Branching glycogen + Phosphate → D-Glucose 1-phosphate  (cytosol)
   Genes: WP_081967554.1

17. Glucose-1-phosphate adenylyltransferase (GLGC), EC 2.7.7.27
   ATP + D-Glucose 1-phosphate + H+ → ADPglucose + Diphosphate  (cytosol)
   Genes: WP_036739334.1 or WP_074948129.1

18. Glycogen synthase (ADPGlc) (GLCS1), EC 2.4.1.21
   ADPglucose → ADP + Glycogen + H+  (cytosol)
   Genes: WP_036741907.1

19. Glycogen phosphorylase (GLCP)
   Glycogen + Phosphate → D-Glucose 1-phosphate  (cytosol)
   Genes: WP_081967554.1

20. Glycogen debranching enzyme (bglycogen -> glycogen) (GLDBRAN2), EC 2.4.1.18
   Branching glycogen → Glycogen  (cytosol)
   Genes: WP_036741908.1